# Cytoskeleton organisation > microfilament network > actin polymerisation > formin actin filament elongation factor activities

Organism: Oryza sativa ssp. japonica
Source: MapMan bin assignment (PLAZA 5.0)

Cytoskeleton organisation > microfilament network > actin polymerisation > formin actin filament elongation factor activities > group-I formin (11):
- LOC4331986 (formin-like protein 8)
- LOC4343760 (formin-like protein 13)
- LOC4336061 (formin-like protein 2)
- LOC4325107 (formin-like protein 1)
- OsFH9
- LOC4337546 (formin-like protein 14)
- LOC4334883 (formin-like protein 18)
- LOC4347588 (formin-like protein 15)
- LOC4328384 (formin-like protein 10)
- LOC4348378 (formin-like protein 4)
- LOC4343520 (formin-like protein 11)

Cytoskeleton organisation > microfilament network > actin polymerisation > formin actin filament elongation factor activities > group-II formin (3):
OsFH7 LOC4343793 LOC4347999

Identifier: 20.2.2.6
Parent bin: Cytoskeleton organisation > microfilament network > actin polymerisation
Child terms with annotated genes: Cytoskeleton organisation > microfilament network > actin polymerisation > formin actin filament elongation factor activities > group-I formin (11); Cytoskeleton organisation > microfilament network > actin polymerisation > formin actin filament elongation factor activities > group-II formin (3)
